Organism: Aeromicrobium terrae. Proteins placed by automatic annotation (unreviewed entries).

Sub-pathway: carbamoyl phosphate from L-arginine
Step 1 of 2: arginine deiminase (EC 3.5.3.6). Genes: arcA (FHP06_14135, A0A5C8NFD3)
  L-arginine + H2O = L-citrulline + NH4(+) [RHEA:19597]

Pathway: L-arginine degradation via ADI pathway (amino-acid degradation) in Aeromicrobium terrae.
